A KEGG organism pathway
Organism: Mycobacterium vicinigordonae (Prokaryotes > Bacteria > Actinomycetota > Mycobacterium)
Projected from a reference pathway through KEGG orthologs, so not all of it need apply to this organism.

Reactions:
* 3,4-Dihydroxyphthalate => 3,4-Dihydroxybenzoate. 3,4-Dihydroxyphthalate <=> 3,4-Dihydroxybenzoate + CO2 (R01634, EC 4.1.1.69). Catalysed by 3,4-dihydroxyphthalate decarboxylase: H0P51_11345.
* 3,4-Dihydroxybenzoate => 3-Carboxy-cis,cis-muconate. 3,4-Dihydroxybenzoate + Oxygen <=> 3-Carboxy-cis,cis-muconate (R01631, EC 1.13.11.3). Catalysed by protocatechuate 3,4-dioxygenase, alpha subunit: pcaG (H0P51_11380); protocatechuate 3,4-dioxygenase, beta subunit: pcaH (H0P51_11375).
* Fluorene => Fluoren-9-ol. Fluorene + Oxygen + NADH + H+ <=> Fluoren-9-ol + NAD+ + H2O (R05422, EC 1.14.12.12, 1.14.12.-). Catalysed by naphthalene 1,2-dioxygenase ferredoxin component: H0P51_02440.
* Fluorene => (+)-(3S,4R)-cis-3,4-Dihydroxy-3,4-dihydrofluorene. Fluorene + Oxygen + NADH + H+ <=> (+)-(3S,4R)-cis-3,4-Dihydroxy-3,4-dihydrofluorene + NAD+ (R05423, EC 1.14.12.12). Catalysed by naphthalene 1,2-dioxygenase ferredoxin component: H0P51_02440.
* Phenanthrene-3,4-diol => 2-Hydroxy-2H-benzo[h]chromene-2-carboxylate. Phenanthrene-3,4-diol + Oxygen <=> 2-Hydroxy-2H-benzo[h]chromene-2-carboxylate (R05650, EC 1.13.11.-). Catalysed by extradiol dioxygenase: H0P51_00415, H0P51_21150.
* Anthracene => Anthracene-cis-1,2-dihydrodiol. Anthracene + Oxygen + NADH + H+ <=> Anthracene-cis-1,2-dihydrodiol + NAD+ (R07704, EC 1.14.12.12). Catalysed by naphthalene 1,2-dioxygenase ferredoxin component: H0P51_02440.
* Benzo[a]pyrene => Benzo[a]pyrene-cis-9,10-dihydrodiol. Benzo[a]pyrene + Oxygen + NADH + H+ <=> Benzo[a]pyrene-cis-9,10-dihydrodiol + NAD+ (R09159, EC 1.14.12.12). Catalysed by naphthalene 1,2-dioxygenase ferredoxin component: H0P51_02440.

Name of this pathway: Polycyclic aromatic hydrocarbon degradation - Mycobacterium vicinigordonae
KEGG pathway mgor00624
Class: Metabolism > Xenobiotics biodegradation and metabolism
